Organism: Bacteriovorax stolpii DSM 12778, genome GCF_002872415.1 (Bdellovibrionota); 11 of 16 orthologous groups of one pathway present.

- GltA, Citrate synthase (COG0372; EC 2.3.3.16): C0V70_RS12860 (WP_102244266.1, 423 aa)
- AcnA, Aconitase A (COG1048; EC 4.2.1.3): C0V70_RS13000 (WP_102244293.1, 887 aa)
- Icd, Isocitrate dehydrogenase (COG0538; EC 1.1.1.42): C0V70_RS03330 (WP_102242450.1, 408 aa)
- SucA, 2-oxoglutarate dehydrogenase complex, dehydrogenase (E1) component (COG0567; EC 1.2.4.2): C0V70_RS12135 (WP_208107742.1, 910 aa)
- SucD, Succinyl-CoA synthetase, alpha subunit (COG0074; EC 6.2.1.5): C0V70_RS07940 (WP_102243330.1, 299 aa)
- SucC, Succinyl-CoA synthetase, beta subunit (COG0045; EC 6.2.1.5): C0V70_RS07935 (WP_102243329.1, 388 aa)
- SdhA, Succinate dehydrogenase, flavoprotein subunit (COG1053; EC 1.3.5.1): C0V70_RS02825 (WP_102242351.1, 637 aa), C0V70_RS07850 (WP_102243313.1, 645 aa)
- SdhB/FrdB, Succinate dehydrogenase, Fe-S protein subunit (COG0479; EC 1.3.5.1): C0V70_RS02830 (WP_102242352.1, 248 aa), C0V70_RS07845 (WP_243733610.1, 257 aa)
- TtdA, Fumarate hydratase class I, N-terminal domain (COG1951; EC 4.2.1.2): C0V70_RS19210 (WP_243733592.1, 359 aa)
- FumA, Fumarate hydratase class I, C-terminal domain (COG1838; EC 4.2.1.2): C0V70_RS19215 (WP_243733593.1, 187 aa)
- Mdh, Malate dehydrogenase (COG0039; EC 1.1.1.37): C0V70_RS08480 (WP_102243434.1, 330 aa)
Not found in this genome: AcnB (COG1049), IcdM (COG2838), LeuB (COG0473), FumC (COG0114), AllD (COG2055)

Pathway or system: TCA cycle.
